Proline biosynthesis in Thiosulfativibrio zosterae AkT22

Genome GCF_011398155.1 (Gammaproteobacteria); 3 of 4 orthologous groups present.

- ProB, Glutamate 5-kinase (COG0263; EC 2.7.2.11): THMIRH_RS01945 (WP_173290236.1, 376 aa)
  L-glutamate + ATP = L-glutamyl 5-phosphate + ADP
- ProA, Gamma-glutamyl phosphate reductase (COG0014; EC 1.2.1.41): THMIRH_RS09370 (WP_173291841.1, 417 aa)
  L-glutamate 5-semialdehyde + phosphate + NADP(+) = L-glutamyl 5-phosphate + NADPH + H(+)
- ProC, Pyrroline-5-carboxylate reductase (COG0345; EC 1.5.1.2): THMIRH_RS01855 (WP_173290203.1, 281 aa)
  (1) L-proline + NAD(+) = (S)-1-pyrroline-5-carboxylate + NADH + 2 H(+). (2) L-proline + NADP(+) = (S)-1-pyrroline-5-carboxylate + NADPH + 2 H(+)
Not found in this genome: OCDMu (COG2423)
